Organism: Arcticibacterium luteifluviistationis SM1504T, genome GCF_003258705.1 (Bacteroidota); 5 of 7 orthologous groups of one pathway present.

- SsuD, Pyrimidine monooxygenase RutA (COG2141; EC 1.14.99.46): DJ013_RS10245 (WP_111371721.1, 329 aa), DJ013_RS21205 (WP_111373931.1, 337 aa)
  (1) uracil + FMNH2 + NADH + O2 = (Z)-3-ureidoacrylate + FMN + NAD(+) + H2O + H(+). (2) thymine + FMNH2 + NADH + O2 = (Z)-2-methylureidoacrylate + FMN + NAD(+) + H2O + H(+)
- RidA, Enamine deaminase RidA (COG0251; EC 3.5.99.10): DJ013_RS03545 (WP_111370393.1, 167 aa), DJ013_RS09240 (WP_111371528.1, 153 aa), DJ013_RS10375 (WP_204356607.1, 147 aa), DJ013_RS19180 (WP_111373544.1, 122 aa)
  (1) 2-iminobutanoate + H2O = 2-oxobutanoate + NH4(+). (2) 2-iminopropanoate + H2O = pyruvate + NH4(+)
- NfnB, Malonic semialdehyde reductase (COG0778; EC 1.1.1.298): DJ013_RS11795 (WP_111372010.1, 245 aa), DJ013_RS16660 (WP_111373083.1, 221 aa), DJ013_RS20200 (WP_111373734.1, 210 aa), DJ013_RS20465 (WP_111373786.1, 224 aa)
  3-hydroxypropanoate + NADP(+) = 3-oxopropanoate + NADPH + H(+)
- YdfG, 3-hydroxy acid dehydrogenase (COG4221; 1.1.1.298;EC 1.1.1.381): DJ013_RS03155 (WP_111370322.1, 248 aa), DJ013_RS07295 (WP_111371086.1, 234 aa)
  3-hydroxypropanoate + NADP(+) = 3-oxopropanoate + NADPH + H(+); L-allo-threonine + NADP(+) = aminoacetone + CO2 + NADPH
- RutF, NADH-flavin reductase (COG1853; EC 1.5.1.42): DJ013_RS04985 (WP_111370656.1, 203 aa)
  FMNH2 + NAD(+) = FMN + NADH + 2 H(+)
Not found in this genome: PncA (COG1335), UraA (COG2233)

Pathway or system: Pyrimidine degradation.
